# Pentose and glucuronate interconversions - Geomonas paludis
KEGG pathway gpl00040
Organism: Geomonas paludis (Prokaryotes > Bacteria > Thermodesulfobacteriota > Geomonas)
Derived from the reference map by orthology, which does not show that the pathway is active here.
Class: Metabolism > Carbohydrate metabolism

Reactions:
  UDP-glucose <=> UDP-glucuronate. UDP-glucose + H2O + 2 NAD+ <=> UDP-glucuronate + 2 NADH + 2 H+ (R00286, EC 1.1.1.22). Catalysed by UDPglucose 6-dehydrogenase: M1B72_10250.
  D-Glucose 1-phosphate => UDP-glucose. UTP + D-Glucose 1-phosphate <=> Diphosphate + UDP-glucose (R00289, EC 2.7.7.9). Catalysed by UTP--glucose-1-phosphate uridylyltransferase: galU (M1B72_07390).
  4-Deoxy-L-threo-hex-4-enopyranuronate <=> 5-Dehydro-4-deoxy-D-glucuronate (R13196, EC 4.2.99.25). Catalysed by unsaturated pyranuronate lyase: M1B72_16835.
  D-Ribulose 5-phosphate <=> D-Xylulose 5-phosphate (R01529, EC 5.1.3.1). Catalysed by ribulose-phosphate 3-epimerase: rpe (M1B72_02915).
